DUMP biosynthesis in [Emmonsia] crescens

Class: Pyrimidine metabolism. Proteins placed by automatic annotation (unreviewed entries).

Sub-pathway: dUMP from dCTP (dUTP route)
Step 2 of 2: dUTP diphosphatase (EC 3.6.1.23). Genes: GX50_02160 (A0A2B7ZM17)
  dUTP + H2O = dUMP + diphosphate + H(+) [RHEA:10248]
